# Protein homeostasis > ubiquitin-proteasome system > 26S proteasome > 19S regulatory particle > non-ATPase components > regulatory component RPN10

Organism: Gossypium hirsutum
Source: MapMan bin assignment (PLAZA 5.0)

Genes assigned to this bin (7):
Gohir.D02G225800 Gohir.D03G008500 Gohir.A13G077200 Gohir.A03G204500 Gohir.A04G131200 Gohir.D04G167600 Gohir.A02G171600

Identifier: 19.2.5.2.2.9
Parent bin: Protein homeostasis > ubiquitin-proteasome system > 26S proteasome > 19S regulatory particle > non-ATPase components
